L-proline biosynthesis in Patulibacter medicamentivorans

Class: Amino-acid biosynthesis. Proteins placed by automatic annotation (unreviewed entries).

Sub-pathway: L-glutamate 5-semialdehyde from L-glutamate
Step 1 of 2: glutamate 5-kinase (EC 2.7.2.11). Genes: proB (PAI11_31740, H0E8L3)
  L-glutamate + ATP = L-glutamyl 5-phosphate + ADP [RHEA:14877]
Step 2 of 2: glutamate-5-semialdehyde dehydrogenase (EC 1.2.1.41). Genes: proA (PAI11_31800, H0E8L9)
  L-glutamate 5-semialdehyde + phosphate + NADP(+) = L-glutamyl 5-phosphate + NADPH + H(+) [RHEA:19541]

Sub-pathway: L-proline from L-glutamate 5-semialdehyde
Step 1 of 1: pyrroline-5-carboxylate reductase (EC 1.5.1.2). Genes: proC (PAI11_26890, H0E787)
  L-proline + NAD(+) = (S)-1-pyrroline-5-carboxylate + NADH + 2 H(+) [RHEA:14105]
  L-proline + NADP(+) = (S)-1-pyrroline-5-carboxylate + NADPH + 2 H(+) [RHEA:14109]
